Protein homeostasis > ubiquitin-proteasome system > ubiquitin-fold protein conjugation > ubiquitin conjugation (ubiquitylation) > ubiquitin-ligase E3 activities > HECT-type E3 ligase activities > monomeric E3 ubiquitin ligase (HECT)
Marchantia polymorpha, MapMan bin assignment (MapMan store resource 538)

Identifier: 19.2.2.1.4.1.1
Parent bin: Protein homeostasis > ubiquitin-proteasome system > ubiquitin-fold protein conjugation > ubiquitin conjugation (ubiquitylation) > ubiquitin-ligase E3 activities > HECT-type E3 ligase activities

Genes assigned to this bin (6):
mapoly0036s0010, mapoly0061s0046, mapoly0088s0076, mapoly0090s0059, mapoly0111s0008, mapoly0140s0005
